A KEGG organism pathway
Organism: Microbacterium azadirachtae (Prokaryotes > Bacteria > Actinomycetota > Microbacterium)
Projected from a reference pathway through KEGG orthologs, so not all of it need apply to this organism.

## Reactions
* Digalactosylceramide => Galactosylceramide. Digalactosylceramide + H2O <=> Galactosylceramide + D-Galactose (R04019, EC 3.2.1.22). Catalysed by alpha-galactosidase: NFX31_01620.
* Gangliotriaosylceramide-II3 sulfate => Lactosylceramide sulfate. Gangliotriaosylceramide-II3 sulfate + H2O <=> Lactosylceramide sulfate + N-Acetyl-D-galactosamine (R12963, EC 3.2.1.52). Catalysed by hexosaminidase: NFX31_04390, NFX31_15435.
* Globoside => alpha-D-Galactosyl-(1->4)-beta-D-galactosyl-(1->4)-beta-D-glucosyl-(1<->1)-ceramide. alpha-D-Galactosyl-(1->4)-beta-D-galactosyl-(1->4)-beta-D-glucosyl-(1<->1)-ceramide + N-Acetyl-D-galactosamine <=> Globoside + H2O (R04184, EC 3.2.1.52). Catalysed by hexosaminidase: NFX31_04390, NFX31_15435.
* alpha-D-Galactosyl-(1->4)-beta-D-galactosyl-(1->4)-beta-D-glucosyl-(1<->1)-ceramide => Lactosylceramide. alpha-D-Galactosyl-(1->4)-beta-D-galactosyl-(1->4)-beta-D-glucosyl-(1<->1)-ceramide + H2O <=> D-Galactose + Lactosylceramide (R03618, EC 3.2.1.22). Catalysed by alpha-galactosidase: NFX31_01620.
* N-Acetyl-D-galactosaminyl-(N-acetylneuraminyl)-D-galactosyl-D-glucosylceramide => GM3. N-Acetyl-D-galactosaminyl-(N-acetylneuraminyl)-D-galactosyl-D-glucosylceramide + H2O <=> GM3 + N-Acetyl-D-galactosamine (R04586, EC 3.2.1.52). Catalysed by hexosaminidase: NFX31_04390, NFX31_15435.
* GA2 => Lactosylceramide. GA2 + H2O <=> Lactosylceramide + N-Acetyl-D-galactosamine (R03492, EC 3.2.1.52). Catalysed by hexosaminidase: NFX31_04390, NFX31_15435.

This pathway is Sphingolipid metabolism - Microbacterium azadirachtae.
KEGG pathway maza00600
Class: Metabolism > Lipid metabolism
